Path2Models BMID000000140991: Isoquinoline alkaloid biosynthesis
Organism: Schistosoma mansoni
6 reactions and 7 genes.
The model assigns no subsystems; reactions are grouped by the KEGG pathway of their KEGG reaction, so a group may be only a fragment of its pathway. Arrows are two-way because the pipeline did not curate directions.

1. L-tyrosine:2-oxoglutarate aminotransferase (MNXR32524_i), EC 2.6.1.1, 2.6.1.5, 2.6.1.57, 2.6.1.9
   2-oxoglutarate + L-tyrosine zwitterion ⇌ 3-(4-hydroxyphenyl)pyruvate + L-glutamate  (intracellular)
   Genes: Smp_049150 or Smp_064380

2. L-Tyrosine:oxygen oxidoreductase (deaminating) (MNXR14134_i), EC 1.4.3.2
   H(+) + H2O + dioxygen + L-tyrosine zwitterion ⇌ H(+) + NH4(+) + 3-(4-hydroxyphenyl)pyruvate + hydrogen peroxide  (intracellular)
   Genes: Smp_049150 or Smp_064380

3. 1,2-Benzenediol:oxygen oxidoreductase (MNXR55970_i), EC 1.10.3.1, 1.14.18.1
   dioxygen + 2 L-tyrosine zwitterion ⇌ 2 L-dopa zwitterion  (intracellular)
   Genes: Smp_013540 or Smp_007690

4. 3,4-Dihydroxy-L-phenylalanine carboxy-lyase (MNXR159_i), EC 4.1.1.25, 4.1.1.28
   H(+) + L-dopa zwitterion ⇌ CO(2) + dopamine  (intracellular)
   Genes: Smp_171580 or MetaCyc_SMP_135230_MONOMER

5. L-tyrosine carboxy-lyase (tyramine-forming) (MNXR5171_i), EC 4.1.1.25, 4.1.1.28
   H(+) + L-tyrosine zwitterion ⇌ CO(2) + tyramine  (intracellular)
   Genes: Smp_171580

6. L-tyrosine,tetrahydrobiopterin:oxygen oxidoreductase(3-hydroxylating) (MNXR5169_i), EC 1.14.16.2
   5,6,7,8-tetrahydrobiopterin + dioxygen + L-tyrosine zwitterion ⇌ L-dopa zwitterion + 4a-hydroxytetrahydrobiopterin  (intracellular)
   Genes: MetaCyc_SMP_007690_MONOMER